One subsystem of Gut microbiome atlas model msp_1189, a genome-scale metabolic model of unclassified Clostridiales 2 (metagenomic species pangenome msp_1189): 11 reactions.
The model file names no subsystems; reactions are grouped by the subsystem or pathway that their identifiers have in BiGG, VMH, KEGG or MetaCyc, so a group may be only a fragment of its pathway.

1. NAD+ phosphohydrolase, EC 3.6.1.22, 3.6.1.9
   H2O + NAD => AMP + Nicotinamide ribonucleotide  (cytosol)

2. Nicotinamide-D-ribonucleotide amidohydrolase, EC 3.5.1.42
   H2O + Nicotinamide ribonucleotide => NH3 + Nicotinate ribonucleotide  (cytosol)

3. Nicotinate D-ribonucleotide:pyrophosphate phosphoribosyltransferase, EC 2.4.2.11
   PPi + Nicotinate ribonucleotide <=> H+ + PRPP + Niacin  (cytosol)

4. Nicotinate D-ribonucleoside:orthophosphate ribosyltransferase, EC 2.4.2.1
   Phosphate + Nicotinate D-ribonucleoside <=> Niacin + Ribose 1-phosphate  (cytosol)

5. N-Ribosylnicotinamide:orthophosphate ribosyltransferase, EC 2.4.2.1
   Phosphate + N-Ribosylnicotinamide <=> Nicotinamide + Ribose 1-phosphate  (cytosol)

6. ATP:nicotinamide-nucleotide adenylyltransferase, EC 2.7.7.1, 2.7.7.18
   ATP + Nicotinate ribonucleotide <=> PPi + Deamido-NAD  (cytosol)

7. Deamido-NAD+:L-glutamine amido-ligase (AMP-forming), EC 6.3.5.1
   H2O + ATP + L-Glutamine + Deamido-NAD => NAD + PPi + AMP + L-Glutamate  (cytosol)

8. Deamino-NAD+ nucleotidohydrolase, EC 3.6.1.9, 3.6.1.22
   H2O + Deamido-NAD => AMP + Nicotinate ribonucleotide  (cytosol)

9. Nicotinate D-ribonucleotide phosphohydrolase, EC 3.1.3.5
   H2O + Nicotinate ribonucleotide => Phosphate + H+ + Nicotinate D-ribonucleoside  (cytosol)

10. Nicotinamide ribonucleotide phosphohydrolase, EC 3.1.3.5
   H2O + Nicotinamide ribonucleotide => Phosphate + H+ + N-Ribosylnicotinamide  (cytosol)

11. nicotinate:NADP+ 6-oxidoreductase (hydroxylating), EC 1.17.1.5
   NADPH + H+ + 6-Hydroxynicotinate => H2O + NADP + Niacin  (cytosol)

Subsystem: Nicotinate and nicotinamide metabolism